Tryptophan metabolism - Peptoniphilus equinus
KEGG pathway pequ00380
Organism: Peptoniphilus equinus (Prokaryotes > Bacteria > other Bacillota > Peptoniphilus)
Projected from a reference pathway through KEGG orthologs, so not all of it need apply to this organism.
Class: Metabolism > Amino acid metabolism

[Reactions]
L-Tryptophan => Indole. L-Tryptophan + H2O <=> Indole + Pyruvate + Ammonia (R00673, EC 4.1.99.1). Catalysed by tryptophanase: O6R05_01505.
3-Hydroxyanthranilate => Cinnavalininate. 2 3-Hydroxyanthranilate + 4 Oxygen <=> Cinnavalininate + 2 Superoxide + 2 Hydrogen peroxide + 2 H+ (R02670, EC 1.11.1.6). Catalysed by catalase: O6R05_02790.
Acetoacetyl-CoA => Acetyl-CoA. 2 Acetyl-CoA <=> CoA + Acetoacetyl-CoA (R00238, EC 2.3.1.9). Catalysed by acetyl-CoA C-acetyltransferase: O6R05_01645.
